One subsystem of EMBL GEMs Actibacterium mucosum KCTC 23349, a genome-scale metabolic model of Actibacterium mucosum KCTC 23349: 10 reactions and 2 genes.
The model file names no subsystems; reactions are grouped by the subsystem or pathway that their identifiers have in BiGG, VMH, KEGG or MetaCyc, so a group may be only a fragment of its pathway.

1. FASm220
   3 H+ + (S)-Methylmalonyl-CoA + 2 Nicotinamide adenine dinucleotide phosphate - reduced + Arachidic acid -> CO2 + Coenzyme A + H2O + 2 Nicotinamide adenine dinucleotide phosphate + Methyl behenic acid  (cytosol)
   Genes: WP_081805488.1

2. FASm240
   3 H+ + (S)-Methylmalonyl-CoA + 2 Nicotinamide adenine dinucleotide phosphate - reduced + Methyl behenic acid -> CO2 + Coenzyme A + H2O + 2 Nicotinamide adenine dinucleotide phosphate + Dimethyl lignoceric acid  (cytosol)
   Genes: WP_081805488.1

3. FASm260
   3 H+ + (S)-Methylmalonyl-CoA + 2 Nicotinamide adenine dinucleotide phosphate - reduced + Dimethyl lignoceric acid -> CO2 + Coenzyme A + H2O + 2 Nicotinamide adenine dinucleotide phosphate + Tri-methyl hexacosanoate  (cytosol)
   Genes: WP_081805488.1

4. FASm280
   3 H+ + (S)-Methylmalonyl-CoA + 2 Nicotinamide adenine dinucleotide phosphate - reduced + Tri-methyl hexacosanoate -> CO2 + Coenzyme A + H2O + 2 Nicotinamide adenine dinucleotide phosphate + Tetra-methyl octacosanoate  (cytosol)
   Genes: WP_081805488.1

5. PDIMAS
   2 H+ + 2 Tetra-methyl octacosanoate + Phthiocerol A -> 2 H2O + Phthiocerol dimycocerosate A (Mtb)  (cytosol)

6. GGLUCT2
   5 L Glutamyl L alanine -> L-Alanine + 5-Oxoproline  (cytosol)

7. PREPTHS
   14 H+ + 2 Malonyl-CoA + 2 (S)-Methylmalonyl-CoA + 10 Nicotinamide adenine dinucleotide phosphate - reduced + Eicosanoyl-ACP (n-C20:0) -> 2 CO2 + 4 Coenzyme A + 5 H2O + 10 Nicotinamide adenine dinucleotide phosphate + Phthiocerol precursor bound ACP  (cytosol)
   Genes: WP_081805487.1 and WP_081805488.1

8. PREPHACPH
   H2O + Phthiocerol precursor bound ACP -> Acyl carrier protein + H+ + Phthiocerol precursor  (cytosol)

9. PHTHDLS
   H+ + Phthiocerol precursor -> CO2 + Phthiodolone  (cytosol)

10. PHTHS
   S-Adenosyl-L-methionine + Nicotinamide adenine dinucleotide phosphate - reduced + Phthiodolone -> S-Adenosyl-L-homocysteine + Nicotinamide adenine dinucleotide phosphate + Phthiocerol A  (cytosol)

Subsystem: Membrane Metabolism